A KEGG organism pathway
Organism: Caloramator sp. E03 (Prokaryotes > Bacteria > Clostridia > Caloramator)
Derived from the reference map by orthology, which does not show that the pathway is active here.

[Genes]
* rpoB (FDN13_09030): DNA-directed RNA polymerase subunit beta [K03043; EC 2.7.7.6]
* FDN13_09225: DNA-directed RNA polymerase subunit alpha [K03040; EC 2.7.7.6]
* FDN13_00050: DNA-directed RNA polymerase subunit omega [K03060; EC 2.7.7.6]

Name of this pathway: RNA polymerase - Caloramator sp. E03
KEGG pathway cale03020
Class: Genetic Information Processing > Transcription
